Lipoprotein biosynthesis (signal peptide cleavage) in Flavipsychrobacter stenotrophus

Class: Protein modification. Proteins placed by automatic annotation (unreviewed entries).

Other members. Genes: lspA (CJD36_017790, A0A2S7SSA0)
